A KEGG organism pathway
Organism: Pyrenophora tritici-repentis (Eukaryotes > Fungi > Ascomycetes > Dothideomycetes)
The steps and any description are KEGG's general ones. This genome's genes are matched to them by orthology.

[Reactions]
- Hydrogen cyanide => Formamide. Formamide <=> Hydrogen cyanide + H2O (R01408, EC 4.2.1.66). Catalysed by cyanide hydratase: PtrM4_009980 (6340340).
- alpha-Aminopropiononitrile => Alanine. alpha-Aminopropiononitrile + 2 H2O <=> Alanine + Ammonia (R03542, EC 3.5.5.1). Catalysed by nitrilase: PtrM4_019880 (6339151), PtrM4_079770 (6348868), PtrM4_144790 (6350196), PtrM4_123310 (90957214).
- gamma-Amino-gamma-cyanobutanoate => Glutamate. gamma-Amino-gamma-cyanobutanoate + 2 H2O <=> Glutamate + Ammonia (R01887, EC 3.5.5.1). Catalysed by nitrilase: PtrM4_019880, PtrM4_079770, PtrM4_144790, PtrM4_123310.
- L-Asparagine => L-Aspartate. L-Asparagine + H2O <=> L-Aspartate + Ammonia (R00485, EC 3.5.1.1). Catalysed by L-asparaginase: PtrM4_053480 (6345057), PtrM4_034400 (6347255).
- 3-Cyano-L-alanine => gamma-Glutamyl-beta-cyanoalanine. 3-Cyano-L-alanine + L-Glutamate <=> gamma-Glutamyl-beta-cyanoalanine + H2O (R03970, EC 2.3.2.2). Catalysed by gamma-glutamyltranspeptidase / glutathione hydrolase: PtrM4_020510 (6338463), PtrM4_064560 (6341087).
- 3-Aminopropiononitrile => gamma-Glutamyl-beta-aminopropiononitrile. 3-Aminopropiononitrile + L-Glutamate <=> gamma-Glutamyl-beta-aminopropiononitrile + H2O (R03971, EC 2.3.2.2). Catalysed by gamma-glutamyltranspeptidase / glutathione hydrolase: PtrM4_020510, PtrM4_064560.
- Dhurrin => (S)-4-Hydroxymandelonitrile. Dhurrin + H2O <=> (S)-4-Hydroxymandelonitrile + beta-D-Glucose (R10035, EC 3.2.1.21). Catalysed by beta-glucosidase: PtrM4_113900 (6342714); beta-glucosidase: PtrM4_005080 (6340436), PtrM4_064970 (6341131), PtrM4_111340 (6343594), PtrM4_106380 (6344041), PtrM4_043500 (6345314), PtrM4_140390 (6345915), PtrM4_126330 (6347704), PtrM4_076310 (6348603), PtrM4_071770 (6349537); beta-glucosidase: PtrM4_127930 (90957388).
- Glycine <=> L-Serine. 5,10-Methylenetetrahydrofolate + Glycine + H2O <=> Tetrahydrofolate + L-Serine (R00945, EC 2.1.2.1). Catalysed by glycine hydroxymethyltransferase: PtrM4_027250 (6339894), PtrM4_048820 (6344665).
- Prunasin => Mandelonitrile. Prunasin + H2O <=> Mandelonitrile + D-Glucose (R02558, EC 3.2.1.21). Catalysed by beta-glucosidase: PtrM4_113900; beta-glucosidase: PtrM4_005080, PtrM4_064970, PtrM4_111340, PtrM4_106380, PtrM4_043500, PtrM4_140390, PtrM4_126330, PtrM4_076310, PtrM4_071770; beta-glucosidase: PtrM4_127930.
- Amygdalin => Prunasin. Prunasin + D-Glucose <=> Amygdalin + H2O (R02985, EC 3.2.1.21). Catalysed by beta-glucosidase: PtrM4_113900; beta-glucosidase: PtrM4_005080, PtrM4_064970, PtrM4_111340, PtrM4_106380, PtrM4_043500, PtrM4_140390, PtrM4_126330, PtrM4_076310, PtrM4_071770; beta-glucosidase: PtrM4_127930.
- Lotaustralin => (2R)-2-Hydroxy-2-methylbutanenitrile. Lotaustralin + H2O <=> (2R)-2-Hydroxy-2-methylbutanenitrile + beta-D-Glucose (R10039, EC 3.2.1.21). Catalysed by beta-glucosidase: PtrM4_113900; beta-glucosidase: PtrM4_005080, PtrM4_064970, PtrM4_111340, PtrM4_106380, PtrM4_043500, PtrM4_140390, PtrM4_126330, PtrM4_076310, PtrM4_071770; beta-glucosidase: PtrM4_127930.
- Linamarin => Acetone cyanohydrin. Linamarin + H2O <=> Acetone cyanohydrin + beta-D-Glucose (R10040, EC 3.2.1.21). Catalysed by beta-glucosidase: PtrM4_113900; beta-glucosidase: PtrM4_005080, PtrM4_064970, PtrM4_111340, PtrM4_106380, PtrM4_043500, PtrM4_140390, PtrM4_126330, PtrM4_076310, PtrM4_071770; beta-glucosidase: PtrM4_127930.

The pathway described above: Cyanoamino acid metabolism - Pyrenophora tritici-repentis
KEGG pathway ptrr00460
Class: Metabolism > Metabolism of other amino acids
